Lipopolysaccharide biosynthesis in Serratia symbiotica str. Tucson

Class: Bacterial outer membrane biogenesis. Proteins placed by automatic annotation (unreviewed entries).

Member: 3-deoxy-manno-octulosonate-8-phosphatase (EC 3.1.3.45). Genes: kdsC (SSYM_0536, E9CK14)
  3-deoxy-alpha-D-manno-2-octulosonate-8-phosphate + H2O = 3-deoxy-alpha-D-manno-oct-2-ulosonate + phosphate [RHEA:11500]
Member: 3-deoxy-8-phosphooctulonate synthase (EC 2.5.1.55). Genes: kdsA (SSYM_0512, E9CJZ3)
  D-arabinose 5-phosphate + phosphoenolpyruvate + H2O = 3-deoxy-alpha-D-manno-2-octulosonate-8-phosphate + phosphate [RHEA:14053]
Member: undecaprenyl-phosphate 4-deoxy-4-formamido-L-arabinose transferase (EC 2.4.2.53). Genes: arnC (SSYM_0687, E9CKL1)
  UDP-4-deoxy-4-formamido-beta-L-arabinose + di-trans,octa-cis-undecaprenyl phosphate = 4-deoxy-4-formamido-alpha-L-arabinopyranosyl di-trans,octa-cis-undecaprenyl phosphate + UDP [RHEA:27722]
Member: Kdo2-lipid IVA acyltransferase (EC 2.3.1.241). Genes: lpxL (SSYM_0888, E9CL18)
  an alpha-Kdo-(2->4)-alpha-Kdo-(2->6)-lipid IVA + a fatty acyl-[ACP] = an alpha-Kdo-(2->4)-alpha-Kdo-(2->6)-(acyl)-lipid IVA + holo-[ACP] [RHEA:69396]
Member: acyl-Kdo2-lipid IVA acyltransferase (EC 2.3.1.243). Genes: lpxM (SSYM_1718, E9CN14)
  an alpha-Kdo-(2->4)-alpha-Kdo-(2->6)-(acyl)-lipid IVA + a fatty acyl-[ACP] = an alpha-Kdo-(2->4)-alpha-Kdo-(2->6)-lipid A + holo-[ACP] [RHEA:69400]
Member: Kdo2-lipid IVA palmitoleoyltransferase (EC 2.3.1.242). Genes: lpxP (SSYM_2086, E9CNR0)
  an alpha-Kdo-(2->4)-alpha-Kdo-(2->6)-lipid IVA + a fatty acyl-[ACP] = an acyl-alpha-Kdo-(2->4)-alpha-Kdo-(2->6)-lipid IVA + holo-[ACP] [RHEA:74287]
Other members. Genes: arnE (SSYM_0691, E9CKL3)
